Arginine and proline metabolism - Spirosoma taeanense
KEGG pathway stae00330
Organism: Spirosoma taeanense (Prokaryotes > Bacteria > Bacteroidota > Spirosoma)
Derived from the reference map by orthology, which does not show that the pathway is active here.
Only part of this genome's gene assignments is listed here.
Class: Metabolism > Amino acid metabolism

Proline metabolism (module M00972, complete in this genome)
Step 1: L-Ornithine <=> L-Glutamate 5-semialdehyde. L-Ornithine + 2-Oxoglutarate <=> L-Glutamate 5-semialdehyde + L-Glutamate (R00667, EC 2.6.1.13). Catalysed by ornithine--oxo-acid transaminase: rocD (HNV11_01150).
Step 2: L-Glutamate 5-semialdehyde <=> (S)-1-Pyrroline-5-carboxylate. L-Glutamate 5-semialdehyde <=> (S)-1-Pyrroline-5-carboxylate + H2O (R03314). Non-enzymatic.
Step 3: (S)-1-Pyrroline-5-carboxylate <=> L-Proline. L-Proline + NAD+ <=> (S)-1-Pyrroline-5-carboxylate + NADH + H+ (R01248, EC 1.5.1.2). Catalysed by pyrroline-5-carboxylate reductase: HNV11_00145. Alternatively: L-Proline + NADP+ <=> (S)-1-Pyrroline-5-carboxylate + NADPH + H+ (R01251, EC 1.5.1.2). Catalysed by pyrroline-5-carboxylate reductase: HNV11_00145.
Step 4: L-Proline => (S)-1-Pyrroline-5-carboxylate. L-Proline + Quinone <=> (S)-1-Pyrroline-5-carboxylate + Hydroquinone (R01253, EC 1.5.5.2). Catalysed by proline dehydrogenase: HNV11_00870.

Proline biosynthesis, glutamate => proline (module M00015, complete in this genome)
Step 1: L-Glutamate => L-Glutamyl 5-phosphate. ATP + L-Glutamate <=> ADP + L-Glutamyl 5-phosphate (R00239, EC 2.7.2.11). Catalysed by glutamate 5-kinase: proB (HNV11_05360).
Step 2: L-Glutamyl 5-phosphate => L-Glutamate 5-semialdehyde. L-Glutamate 5-semialdehyde + Orthophosphate + NADP+ <=> L-Glutamyl 5-phosphate + NADPH + H+ (R03313, EC 1.2.1.41). Catalysed by glutamate-5-semialdehyde dehydrogenase: HNV11_05355.
Step 3: L-Glutamate 5-semialdehyde <=> (S)-1-Pyrroline-5-carboxylate. L-Glutamate 5-semialdehyde <=> (S)-1-Pyrroline-5-carboxylate + H2O (R03314). Non-enzymatic.
Step 4: (S)-1-Pyrroline-5-carboxylate <=> L-Proline. Reaction R01251 (HNV11_00145), as in step 3 of module M00972.

GABA biosynthesis, eukaryotes, putrescine => GABA (module M00135, partly present)
Step 1: Putrescine => N-Acetylputrescine. Reaction R01156.
Step 2: N-Acetylputrescine => N4-Acetylaminobutanal. N-Acetylputrescine + H2O + Oxygen <=> N4-Acetylaminobutanal + Ammonia + Hydrogen peroxide (R04025, EC 1.4.3.4). Catalysed by monoamine oxidase: HNV11_01955, HNV11_15275.
Step 3: N4-Acetylaminobutanal => 4-Acetamidobutanoate. N4-Acetylaminobutanal + NAD+ + H2O <=> 4-Acetamidobutanoate + NADH + H+ (R05050, EC 1.2.1.3). Catalysed by aldehyde dehydrogenase (NAD+): HNV11_13980.
Step 4: 4-Acetamidobutanoate => 4-Aminobutanoate. Reaction R01987.

Further reactions
L-Arginine => Agmatine. L-Arginine <=> Agmatine + CO2 (R00566, EC 4.1.1.19). Catalysed by arginine decarboxylase: HNV11_23070.
L-Glutamate 5-semialdehyde => L-Glutamate. L-Glutamate 5-semialdehyde + NADP+ + H2O <=> L-Glutamate + NADPH + H+ (R13148, EC 1.2.1.88). Catalysed by 1-pyrroline-5-carboxylate dehydrogenase: pruA (HNV11_23110).
4-Guanidinobutanamide => 4-Guanidinobutanoate. 4-Guanidinobutanamide + H2O <=> 4-Guanidinobutanoate + Ammonia (R03180, EC 3.5.1.4). Catalysed by amidase: HNV11_02160, HNV11_04340, HNV11_10460, HNV11_17515.
Agmatine => N-Carbamoylputrescine. Agmatine + H2O <=> N-Carbamoylputrescine + Ammonia (R01416, EC 3.5.3.12). Catalysed by agmatine deiminase: HNV11_09850.
N-Carbamoylputrescine => Putrescine. N-Carbamoylputrescine + H2O <=> Putrescine + CO2 + Ammonia (R01152, EC 3.5.1.53). Catalysed by N-carbamoylputrescine amidase: HNV11_15660.
4-Aminobutyraldehyde => 4-Aminobutanoate. 4-Aminobutyraldehyde + NADP+ + H2O <=> 4-Aminobutanoate + NADPH + H+ (R01986, EC 1.2.1.3). Catalysed by aldehyde dehydrogenase (NAD+): HNV11_13980.
4-Aminobutyraldehyde => 4-Aminobutanoate. 4-Aminobutyraldehyde + NAD+ + H2O <=> 4-Aminobutanoate + NADH + H+ (R02549, EC 1.2.1.3). Catalysed by aldehyde dehydrogenase (NAD+): HNV11_13980.
Agmatine => N1-[(S)-3-amino-3-carboxypropyl]agmatine. N1-[(S)-3-amino-3-carboxypropyl]agmatine + NADP+ + H2O <=> Agmatine + L-Aspartate 4-semialdehyde + NADPH + H+ (R13291, EC 1.5.1.55). Catalysed by carboxyaminopropylagmatine dehydrogenase: HNV11_18945.
N1-[(S)-3-amino-3-carboxypropyl]agmatine => N1-(3-Aminopropyl)agmatine. N1-[(S)-3-amino-3-carboxypropyl]agmatine <=> N1-(3-Aminopropyl)agmatine + CO2 (R13284, EC 4.1.1.127). Catalysed by carboxyaminopropylagmatine decarboxylase: nspC (HNV11_18960).
Creatinine => N-Methylhydantoin. Creatinine + H2O <=> N-Methylhydantoin + Ammonia (R02922, EC 3.5.4.21). Catalysed by cytosine/creatinine deaminase: HNV11_21325.
N-Methylhydantoin <=> N-Carbamoylsarcosine. ATP + N-Methylhydantoin + 2 H2O <=> ADP + Orthophosphate + N-Carbamoylsarcosine (R03187, EC 3.5.2.14). Catalysed by N-methylhydantoinase A: HNV11_15135; N-methylhydantoinase B: HNV11_15125.
L-Glutamate 5-semialdehyde => L-Glutamate. L-Glutamate 5-semialdehyde + NAD+ + H2O <=> L-Glutamate + NADH + H+ (R00245, EC 1.2.1.88). Catalysed by 1-pyrroline-5-carboxylate dehydrogenase: pruA.
(S)-1-Pyrroline-5-carboxylate => L-Glutamate. (S)-1-Pyrroline-5-carboxylate + NAD+ + 2 H2O <=> L-Glutamate + NADH + H+ (R00707, EC 1.2.1.88). Catalysed by 1-pyrroline-5-carboxylate dehydrogenase: pruA.
L-Proline => Hydroxyproline. L-Proline + 2-Oxoglutarate + Oxygen <=> Hydroxyproline + Succinate + CO2 (R01252, EC 1.14.11.2). Catalysed by prolyl 4-hydroxylase: HNV11_04615.
L-1-Pyrroline-3-hydroxy-5-carboxylate => Hydroxyproline. Hydroxyproline + NAD+ <=> L-1-Pyrroline-3-hydroxy-5-carboxylate + NADH + H+ (R03291, EC 1.5.1.2). Catalysed by pyrroline-5-carboxylate reductase: HNV11_00145.
L-1-Pyrroline-3-hydroxy-5-carboxylate => Hydroxyproline. Hydroxyproline + NADP+ <=> L-1-Pyrroline-3-hydroxy-5-carboxylate + NADPH + H+ (R03293, EC 1.5.1.2). Catalysed by pyrroline-5-carboxylate reductase: HNV11_00145.
L-4-Hydroxyglutamate semialdehyde => L-erythro-4-Hydroxyglutamate. L-erythro-4-Hydroxyglutamate + NADH + H+ <=> L-4-Hydroxyglutamate semialdehyde + NAD+ + H2O (R05051, EC 1.2.1.88). Catalysed by 1-pyrroline-5-carboxylate dehydrogenase: pruA.
L-erythro-4-Hydroxyglutamate => (4R)-4-Hydroxy-2-oxoglutarate. L-erythro-4-Hydroxyglutamate + 2-Oxoglutarate <=> (4R)-4-Hydroxy-2-oxoglutarate + L-Glutamate (R05052, EC 2.6.1.1). Catalysed by aspartate aminotransferase: HNV11_01085.
L-1-Pyrroline-3-hydroxy-5-carboxylate => L-erythro-4-Hydroxyglutamate. L-1-Pyrroline-3-hydroxy-5-carboxylate + NAD+ + 2 H2O <=> L-erythro-4-Hydroxyglutamate + NADH + H+ (R04444, EC 1.2.1.88). Catalysed by 1-pyrroline-5-carboxylate dehydrogenase: pruA.
L-1-Pyrroline-3-hydroxy-5-carboxylate => L-erythro-4-Hydroxyglutamate. L-1-Pyrroline-3-hydroxy-5-carboxylate + NADP+ + 2 H2O <=> L-erythro-4-Hydroxyglutamate + NADPH + H+ (R04445, EC 1.2.1.88). Catalysed by 1-pyrroline-5-carboxylate dehydrogenase: pruA.

Modules complete in this genome
Proline biosynthesis, glutamate => proline (M00015)
Proline degradation, proline => glutamate (M00970)
Proline metabolism (M00972)
